Organism: Prasinoderma coloniale
Source: MapMan bin assignment (PLAZA 5.0)

Protein (1):
PRCOL_00002749

Protein (1):
PRCOL_00006245

Deubiquitinase (1):
PRCOL_00002023

MapMan bin: DNA damage response > nucleotide excision repair (NER) > transcription-coupled nucleotide excision repair (TC-NER)
Identifier: 14.6.2
Parent bin: DNA damage response > nucleotide excision repair (NER)
Child terms with annotated genes: DNA damage response > nucleotide excision repair (NER) > transcription-coupled nucleotide excision repair (TC-NER) > DNA repair protein (CSA) (1); DNA damage response > nucleotide excision repair (NER) > transcription-coupled nucleotide excision repair (TC-NER) > DNA repair protein (CSB/ERCC6) (1); DNA damage response > nucleotide excision repair (NER) > transcription-coupled nucleotide excision repair (TC-NER) > deubiquitinase (UBP12-13) (1)
